# Autophagy - animal - Maylandia zebra (zebra mbuna)
KEGG pathway mze04140
Organism: Maylandia zebra (zebra mbuna) (Eukaryotes > Animals > Fishes > other Teleostei)
Projected from a reference pathway through KEGG orthologs, so not all of it need apply to this organism.
Class: Cellular Processes > Transport and catabolism

Autophagy (or macroautophagy) is a cellular catabolic pathway involving in protein degradation, organelle turnover, and non-selective breakdown of cytoplasmic components, which is evolutionarily conserved among eukaryotes and exquisitely regulated. This progress initiates with production of the autophagosome, a double-membrane intracellular structure of reticular origin that engulfs cytoplasmic contents and ultimately fuses with lysosomes for cargo degradation. Autophagy is regulated in response to extra- or intracellular stress and signals such as starvation, growth factor deprivation and ER stress. Constitutive level of autophagy plays an important role in cellular homeostasis and maintains quality control of essential cellular components.

[Interactions and regulation (reference wiring, genes placed by orthology)]
- The complex of igf1rb/igf1ra + ins/insb activates irs4b group (irs4b, irs2b, si:ch211-284e13.4, si:ch73-335l21.1, 101465453 [IRS2], 101468614 [IRS2]).
- The complex of igf1rb/igf1ra + ins/insb indirectly activates hrasb group (hrasb, kras, mrasa, rras, rras2, zgc:55558).
- irs4b group activates pik3cb group (pik3cb, pik3cd, pik3r3b, pik3r1, pik3r2, 101473981 [PIK3CA_B_D], zgc:158659, 101487871 [PIK3CA_B_D], 101463777 [PIK3R1_2_3], 101478000 [PIK3R1_2_3], 101481450 [PIK3R1_2_3]).
- pik3cb group activates Phosphatidylinositol-3,4,5-trisphosphate by phosphorylation.
- Phosphatidylinositol-3,4,5-trisphosphate activates pdpk1b.
- pdpk1b activates akt3b group (akt3b, akt1, akt3a, akt2, 101466452 [AKT]) by phosphorylation.
- akt3b group inhibits the complex of tsc2 + tsc1a/tsc1b by phosphorylation.
- The complex of tsc2 + tsc1a/tsc1b inhibits rheb/rhebl1.
- rheb/rhebl1 activates the complex of rptor + deptor/si:dkeyp-97e7.9 + mtor + akt1s1 + mlst8.
- The complex of rptor + deptor/si:dkeyp-97e7.9 + mtor + akt1s1 + mlst8 activates igbp1 and rps6kb1a/rps6kb1b/101478146 [RPS6KB].
- The complex of rptor + deptor/si:dkeyp-97e7.9 + mtor + akt1s1 + mlst8 inhibits ulk1a/ulk1b/ulk2 and atg13 by phosphorylation.
- rps6kb1a/rps6kb1b/101478146 [RPS6KB] indirectly inhibits irs4b group.
- igbp1 activates ppp2cab/ppp2cb/101487597 [PPP2C].
- ppp2cab/ppp2cb/101487597 [PPP2C] inhibits ulk1a/ulk1b/ulk2 by dephosphorylation.
- ulk1a/ulk1b/ulk2 activates atg2a/atg2b, rb1cc1, atg13, becn1, ambra1b and smcr8b/smcr8a by phosphorylation.
- ulk1a/ulk1b/ulk2 activates atg14.
- ulk1a/ulk1b/ulk2 binds atg101.
- atg13 activates atg9b/atg9a, atg14 and vmp1/101466366 [VMP1].
- atg13 binds rb1cc1 and atg101.
- rb1cc1 activates atg16l1/atg16l2.
- vmp1/101466366 [VMP1] activates becn1.
- becn1 activates nrbf2b and pik3c3.
- nrbf2b activates pik3c3.
- pik3c3 activates 1-Phosphatidyl-D-myo-inositol by phosphorylation.
- atg14 activates nrbf2b.
- atg14 binds becn1.
- atg2a/atg2b binds wipi1 group (wipi1, wipi2, wdr45b, wdr45).
- wipi1 group activates atg16l1/atg16l2.
- ambra1b activates becn1 by phosphorylation.
- ambra1b activates traf6.
- traf6 activates ulk1a/ulk1b/ulk2 by ubiquitination.
- hrasb group indirectly activates pdpk1b.
- hrasb group activates raf1a.
- raf1a activates map2k1/map2k2a/map2k2b by phosphorylation.
- map2k1/map2k2a/map2k2b activates mapk3/mapk1 by phosphorylation.
- mapk3/mapk1 activates the complex of tsc2 + tsc1a/tsc1b by phosphorylation.
- ptena/ptenb/112433005 [PTEN] inhibits Phosphatidylinositol-3,4,5-trisphosphate by dephosphorylation.
- deptor/si:dkeyp-97e7.9 inhibits mtor.
- The complex of tbk1 + tank activates smcr8b/smcr8a by phosphorylation.
- The complex of c9orf72 + wdr41 + smcr8b/smcr8a activates rab8a group (rab8a, rab39bb, 101474139 [RAB8A], 101471269 [RAB39B]).
- rab8a group binds GDP.
- rab8a group binds GTP.
- rab8a group activates sqstm1.
- 101467870 [RAB1A]/101470918 [RAB1A]/101483597 [RAB1A] activates c9orf72.
- c9orf72 binds ulk1a/ulk1b/ulk2, atg13 and rb1cc1.
- hif1al/hif1aa/101473138 [HIF1A] indirectly activates ddit4/101485451 [DDIT4] and bnip4/zgc:73226.
- bnip4/zgc:73226 inhibits rheb/rhebl1 and the complex of bcl2b/101477921 [BCL2] + bcl2l1/101485344 [BCL2L1].
- The complex of bcl2b/101477921 [BCL2] + bcl2l1/101485344 [BCL2L1] inhibits becn1.
- ddit4/101485451 [DDIT4] activates the complex of tsc2 + tsc1a/tsc1b.
- prkcda activates mapk9 group (mapk9, mapk8a, mapk8b, mapk10).
- mapk9 group inhibits the complex of bcl2b/101477921 [BCL2] + bcl2l1/101485344 [BCL2L1] by phosphorylation.
- The complex of rraga + rragd/rragcb/rragca activates the complex of rptor + deptor/si:dkeyp-97e7.9 + mtor + akt1s1 + mlst8.
- mlst8 binds mtor.
- stk11 activates prkaa1/prkaa2 by phosphorylation.
- prkaa1/prkaa2 activates the complex of tsc2 + tsc1a/tsc1b by phosphorylation.
- prkaa1/prkaa2 inhibits rptor by phosphorylation.
- rptor binds mtor.
- camkk2 activates prkaa1/prkaa2 by phosphorylation.
- map3k7/101475992 [MAP3K7] activates prkaa1/prkaa2 by phosphorylation.
- prkacaa group (prkacaa, prkacba, prkacbb, prkacab) inhibits prkaa1/prkaa2, ulk1a/ulk1b/ulk2, atg13 and gabarapl2 group (gabarapl2, gabarapa, map1lc3c, map1lc3a, map1lc3cl, map1lc3b, zgc:92606, 101473761 [GABARAP], 112435145 [GABARAP]) by phosphorylation.
- prkacaa group activates akt1s1 by phosphorylation.
- akt1s1 inhibits mtor and rptor.
- itpr1b/101463889 [ITPR1] inhibits becn1.
- tp53inp2b activates vmp1/101466366 [VMP1] and gabarapl2 group.
- stx17 activates atg14.
- supt20h activates atg9b/atg9a.
- sh3glb1a activates uvrag and atg9b/atg9a.
- uvrag indirectly inhibits atg14.
- uvrag activates rubcn and becn1.
- rubcn indirectly inhibits pik3c3.
- ern1/ern2 indirectly activates mapk9 group.
- eif2ak3 activates eif2s1b by phosphorylation.
- eif2ak4 activates eif2s1b by phosphorylation.
- dapk2a group (dapk2a, dapk2b, dapk1, dapk3, si:dkey-240h12.4) activates becn1 by phosphorylation.
- badb inhibits the complex of bcl2b/101477921 [BCL2] + bcl2l1/101485344 [BCL2L1].
- hmgb1b/hmgb1a activates becn1.
- pik3r4 activates pik3c3.
- mtmr4/mtmr3 inhibits 1-Phosphatidyl-1D-myo-inositol 3-phosphate by dephosphorylation.
- 1-Phosphatidyl-1D-myo-inositol 3-phosphate activates wipi1 group and zfyve1/si:ch211-11n16.2/101481978 [ZFYVE1].
- mtmr14 inhibits 1-Phosphatidyl-1D-myo-inositol 3-phosphate by dephosphorylation.
- atg7 activates atg12 and gabarapl2 group.
- atg12 binds atg5.
- atg10 activates atg12.
- atg16l1/atg16l2 binds the complex of atg5 + atg12.
- rab33ba/zgc:101559/101481294 [RAB33B] activates atg16l1/atg16l2.
- The complex of atg12 + atg5 + atg16l1/atg16l2 activates atg3.
- The complex of atg12 + atg5 + atg16l1/atg16l2 indirectly activates gabarapl2 group.
- atg3 activates gabarapl2 group.
- prkcq indirectly activates gabarapl2 group.
- atg4da group (atg4da, atg4c, atg4b, 101483721 [ATG4]) activates gabarapl2 group.
- cflar inhibits atg3.
- Phosphatidylethanolamine binds gabarapl2 group.
- gabarapl2 group binds sqstm1 group (sqstm1, nbr1b, nbr1a, optn, calcoco2, tax1bp1a, tax1bp1b, wdfy3, 143419927 [CALCOCO2]).
- sqstm1 group binds uba52 group (uba52, rps27a, 101471781 [UBB_C], 105941045 [UBB_C], 143420771 [UBB_C]).
- stx17 binds snap29.
- snap29 binds vamp8/si:ch73-234b20.5.
- ykt6 binds snap29.
- snap29 binds stx7l.
- gabarapl2 group binds epg5, plekhm1, vps11 group (vps11, vps16, vps18, vps33a, vps39, vps41), birc6 and gorasp2 group (gorasp2, gorasp1a, 101477661 [GORASP], 101478464 [GORASP]).
- epg5 binds rab7a group (rab7a, 101468851 [RAB7A], 101469527 [RAB7A], si:dkey-13a21.4).
- gorasp2 group binds lamp2/lamp1a/lamp1b.
- vps11 group binds rab7a group.
- plekhm1 binds rab7a group.

[Genes]
- pik3c3 (101485817): phosphatidylinositol 3-kinase catalytic subunit type 3 isoform X2 [K00914; EC 2.7.1.137]
- pik3cb (101466374): phosphatidylinositol 4,5-bisphosphate 3-kinase catalytic subunit beta isoform [K00922; EC 2.7.1.153]
- pik3cd (101469095): phosphatidylinositol 4,5-bisphosphate 3-kinase catalytic subunit delta isoform [K00922; EC 2.7.1.153]
- 101473981: phosphatidylinositol 4,5-bisphosphate 3-kinase catalytic subunit alpha isoform [K00922; EC 2.7.1.153]
- zgc:158659 (101474114): phosphatidylinositol 4,5-bisphosphate 3-kinase catalytic subunit alpha isoform [K00922; EC 2.7.1.153]
- 101487871: phosphatidylinositol 4,5-bisphosphate 3-kinase catalytic subunit alpha isoform [K00922; EC 2.7.1.153]
- ptena (101464312): phosphatidylinositol 3,4,5-trisphosphate 3-phosphatase and dual-specificity protein phosphatase PTEN isoform X1 [K01110; EC 3.1.3.16, 3.1.3.48, 3.1.3.67]
- ptenb (101480618): phosphatidylinositol 3,4,5-trisphosphate 3-phosphatase and dual-specificity protein phosphatase PTEN isoform X1 [K01110; EC 3.1.3.16, 3.1.3.48, 3.1.3.67]
- 112433005: phosphatidylinositol 3,4,5-trisphosphate 3-phosphatase and dual-specificity protein phosphatase PTEN-like isoform X1 [K01110; EC 3.1.3.16, 3.1.3.48, 3.1.3.67]
- ctsba (101475690): cathepsin B [K01363; EC 3.4.22.1]
- 101480249: cathepsin B [K01363; EC 3.4.22.1]
- 106676068: cathepsin B [K01363; EC 3.4.22.1]
- 101470755: cathepsin L1-like [K01365; EC 3.4.22.15]
- 101471220: cathepsin L1-like [K01365; EC 3.4.22.15]
- 101471712: cathepsin L1-like [K01365; EC 3.4.22.15]
- 101472000: cathepsin L1 [K01365; EC 3.4.22.15]
- 101472279: cathepsin L1 [K01365; EC 3.4.22.15]
- 101472585: cathepsin L1-like [K01365; EC 3.4.22.15]
- cts12 (101480212): cathepsin L1-like [K01365; EC 3.4.22.15]
- ctsla (106674830): cathepsin L1 [K01365; EC 3.4.22.15]
- 106676860: cathepsin L1-like [K01365; EC 3.4.22.15]
- 112429720: cathepsin L1-like isoform X1 [K01365; EC 3.4.22.15]
- 112436562: cathepsin L1-like [K01365; EC 3.4.22.15]
- 112436565: cathepsin L1-like [K01365; EC 3.4.22.15]
- 112436571: cathepsin L1-like [K01365; EC 3.4.22.15]
- 112436574: cathepsin L1-like [K01365; EC 3.4.22.15]
- ctsd (101473375): cathepsin D [K01379; EC 3.4.23.5]
- napsa (101475375): cathepsin D [K01379; EC 3.4.23.5]
- badb (101483296): bcl2-associated agonist of cell death [K02158]
- bcl2b (101466853): apoptosis regulator Bcl-2 [K02161]
- 101477921: apoptosis regulator Bcl-2 isoform X1 [K02161]
- 101463777: phosphatidylinositol 3-kinase regulatory subunit gamma isoform X1 [K02649]
- pik3r3b (101464472): phosphoinositide-3-kinase, regulatory subunit 3b (gamma) isoform X3 [K02649]
- pik3r1 (101470898): phosphatidylinositol 3-kinase regulatory subunit alpha isoform X1 [K02649]
- 101478000: phosphatidylinositol 3-kinase regulatory subunit gamma [K02649]
- 101481450: phosphatidylinositol 3-kinase regulatory subunit alpha isoform X1 [K02649]
- pik3r2 (101484093): phosphatidylinositol 3-kinase regulatory subunit beta [K02649]
- hrasb (101474892): GTPase HRas [K02833]
- uba52 (101480826): ubiquitin-ribosomal protein eL40 fusion protein [K02927]
- rps27a (101469089): ubiquitin-ribosomal protein eS31 fusion protein [K02977]
- traf6 (101469001): TNF receptor-associated factor 6 [K03175; EC 2.3.2.27]
- eif2s1b (101487831): translation initiation factor 2 subunit 1 [K03237]
- prkacaa (101470440): protein kinase, cAMP-dependent, catalytic, alpha, a isoform X1 [K04345; EC 2.7.11.11]
- prkacba (101473852): protein kinase, cAMP-dependent, catalytic, beta a isoform X1 [K04345; EC 2.7.11.11]
- prkacbb (101482575): protein kinase, cAMP-dependent, catalytic, beta b [K04345; EC 2.7.11.11]
- prkacab (101482847): cAMP-dependent protein kinase catalytic subunit alpha [K04345; EC 2.7.11.11]
- raf1a (101470685): RAF proto-oncogene serine/threonine-protein kinase isoform X1 [K04366; EC 2.7.11.1]
- map2k1 (101465184): dual specificity mitogen-activated protein kinase kinase 1 [K04368; EC 2.7.12.2]
- map2k2a (101478402): dual specificity mitogen-activated protein kinase kinase 2 [K04369; EC 2.7.12.2]
- map2k2b (101484555): dual specificity mitogen-activated protein kinase kinase 2 [K04369; EC 2.7.12.2]
- mapk3 (101474234): mitogen-activated protein kinase 1 [K04371; EC 2.7.11.24]
- mapk1 (101486997): mitogen-activated protein kinase 1 [K04371; EC 2.7.11.24]
- ppp2cab (101470047): serine/threonine-protein phosphatase 2A catalytic subunit alpha isoform [K04382; EC 3.1.3.16]
- ppp2cb (101479611): serine/threonine-protein phosphatase 2A catalytic subunit beta isoform [K04382; EC 3.1.3.16]
- 101487597: serine/threonine-protein phosphatase 2A catalytic subunit alpha isoform [K04382; EC 3.1.3.16]
- 101475992: mitogen-activated protein kinase kinase kinase 7 [K04427; EC 2.7.11.25]
- map3k7 (101484924): mitogen-activated protein kinase kinase kinase 7 isoform X1 [K04427; EC 2.7.11.25]
- mapk9 (101476882): mitogen-activated protein kinase 9 isoform X1 [K04440; EC 2.7.11.24]
- mapk8a (101477577): mitogen-activated protein kinase 8 isoform X1 [K04440; EC 2.7.11.24]
- mapk8b (101480702): mitogen-activated protein kinase 8 isoform X1 [K04440; EC 2.7.11.24]
- mapk10 (101486303): mitogen-activated protein kinase 10 isoform X1 [K04440; EC 2.7.11.24]
- 101466452: RAC-beta serine/threonine-protein kinase isoform X1 [K04456; EC 2.7.11.1]
- akt3b (101467814): RAC-gamma serine/threonine-protein kinase [K04456; EC 2.7.11.1]
- akt1 (101469973): RAC-alpha serine/threonine-protein kinase [K04456; EC 2.7.11.1]
- akt3a (101476427): RAC-gamma serine/threonine-protein kinase [K04456; EC 2.7.11.1]
- akt2 (101480630): RAC-beta serine/threonine-protein kinase [K04456; EC 2.7.11.1]
- ins (101468103): insulin [K04526]
- insb (101469513): preproinsulin b [K04526]
- bcl2l1 (101474628): bcl-2-like protein 1 [K04570]
- 101485344: bcl-2-like protein 1 [K04570]
- rps6kb1a (101465875): ribosomal protein S6 kinase beta-1 isoform X1 [K04688; EC 2.7.11.1]
- 101478146: ribosomal protein S6 kinase beta-2 isoform X1 [K04688; EC 2.7.11.1]
- rps6kb1b (101485102): ribosomal protein S6 kinase beta-1 [K04688; EC 2.7.11.1]
- cflar (101464799): CASP8 and FADD-like apoptosis regulator isoform X1 [K04724]
- 101463889: inositol 1,4,5-triphosphate receptor type 1 [K04958]
- itpr1b (101470371): inositol 1,4,5-triphosphate receptor type 1 [K04958]
- igf1rb (101469217): insulin-like growth factor 1b receptor [K05087; EC 2.7.10.1]
- igf1ra (101479543): insulin-like growth factor 1a receptor [K05087; EC 2.7.10.1]
- tbk1 (101474803): serine/threonine-protein kinase TBK1 [K05410; EC 2.7.11.10]
- prkcda (101471530): protein kinase C delta type [K06068; EC 2.7.11.13]
- pdpk1b (101463568): 3-phosphoinositide-dependent protein kinase 1 isoform X1 [K06276; EC 2.7.11.1]
- lamp2 (101482780): lysosome-associated membrane glycoprotein 2 isoform X3 [K06528]
- lamp1a (101484741): lysosome-associated membrane glycoprotein 1 [K06528]
- lamp1b (101485063): lysosome-associated membrane glycoprotein 1 [K06528]
- 101465453: insulin receptor substrate 2 [K07187]
- 101468614: insulin receptor substrate 2 [K07187]
- irs4b (101476715): insulin receptor substrate 2-A [K07187]
- irs2b (101482705): insulin receptor substrate 2 [K07187]
- prkaa1 (101471464): 5'-AMP-activated protein kinase catalytic subunit alpha-1 [K07198; EC 2.7.11.31]
- prkaa2 (101487955): 5'-AMP-activated protein kinase catalytic subunit alpha-2 [K07198; EC 2.7.11.31]
- mtor (101471360): serine/threonine-protein kinase mTOR [K07203; EC 2.7.11.1]
- rptor (101472178): regulatory-associated protein of mTOR isoform X1 [K07204]
- tsc1a (101469816): tuberous sclerosis 1 [K07206]
- tsc1b (101473939): tuberous sclerosis 1 [K07206]
- tsc2 (101468908): tuberous sclerosis 2 [K07207]
- rheb (101464515): Ras homolog enriched in brain [K07208]
- rhebl1 (101476391): Ras homolog enriched in brain [K07208]
- stk11 (101464183): serine/threonine-protein kinase STK11 [K07298; EC 2.7.11.1]
- camkk2 (101480815): calcium/calmodulin-dependent protein kinase kinase 2 isoform X1 [K07359; EC 2.7.11.17]
- kras (101465888): GTPase KRas isoform X1 [K07827]
- zgc:55558 (101485266): GTPase HRas [K07827]
- rras (101467469): ras-related protein R-Ras isoform X2 [K07830]
- rras2 (101468923): ras-related protein R-Ras2 [K07830]
- mrasa (101469336): ras-related protein M-Ras [K07831]
- 101467870: ras-related protein ORAB-1 [K07874]
- 101470918: ras-related protein ORAB-1-like [K07874]
- 101483597: ras-related protein Rab-1A [K07874]
- rab7a (101464763): ras-related protein rab7 [K07897; EC 3.6.5.2]
- 101468851: ras-related protein rab7 [K07897; EC 3.6.5.2]
- 101469527: ras-related protein rab7 [K07897; EC 3.6.5.2]
- si:dkey-13a21.4 (101486296): ras-related protein rab7 [K07897; EC 3.6.5.2]
- 101474139: ras-related protein Rab-8A [K07901]
- rab8a (101478042): ras-related protein Rab-8A [K07901]
- zgc:101559 (101463598): ras-related protein Rab-33B isoform X1 [K07920]
- rab33ba (101473034): ras-related protein Rab-33B [K07920]
- 101481294: ras-related protein Rab-33B isoform X1 [K07920]
- rab39bb (101466756): ras-related protein Rab-39B [K07925]
- 101471269: ras-related protein Rab-39B [K07925]
- mlst8 (101472270): target of rapamycin complex subunit LST8 [K08266]
- hif1al (101467256): hypoxia-inducible factor 1-alpha isoform X1 [K08268]
- 101473138: endothelial PAS domain-containing protein 1-like [K08268]
- hif1aa (101483044): hypoxia-inducible factor 1-alpha isoform X2 [K08268]
- ulk2 (101479468): serine/threonine-protein kinase ULK2 [K08269; EC 2.7.11.1]
- ddit4 (101479643): DNA-damage-inducible transcript 4 [K08270]
- 101485451: DNA-damage-inducible transcript 4 [K08270]
- atg13 (101468081): autophagy-related protein 13 isoform X1 [K08331]
- pik3r4 (101487246): phosphoinositide 3-kinase regulatory subunit 4 [K08333; EC 2.7.11.1]
- becn1 (101470672): beclin-1 [K08334]
- atg12 (101486009): ubiquitin-like protein ATG12 [K08336]
- atg7 (101484318): ubiquitin-like modifier-activating enzyme ATG7 [K08337]
- atg5 (101480416): autophagy protein 5 isoform X1 [K08339]
- zgc:92606 (101467473): gamma-aminobutyric acid receptor-associated protein-like 1 [K08341]
- gabarapl2 (101471919): gamma-aminobutyric acid receptor-associated protein-like 2 [K08341]
- 101473761: gamma-aminobutyric acid receptor-associated protein-like 2 [K08341]
- gabarapa (101483169): gamma-aminobutyric acid receptor-associated protein [K08341]
- 112435145: gamma-aminobutyric acid receptor-associated protein-like 2 [K08341]
- atg4da (101476006): cysteine protease ATG4D [K08342; EC 3.4.22.-]
- atg4c (101479434): cysteine protease ATG4C [K08342; EC 3.4.22.-]
- atg4b (101482235): cysteine protease ATG4B [K08342; EC 3.4.22.-]
- 101483721: cysteine protease ATG4D isoform X1 [K08342; EC 3.4.22.-]
- atg3 (101473950): ubiquitin-like-conjugating enzyme ATG3 [K08343]
- stx7l (101466674): syntaxin-7 isoform X1 [K08488]
- stx17 (101482759): syntaxin-17 [K08491]
- snap29 (101469255): synaptosomal-associated protein 29 [K08509]
- si:ch73-234b20.5 (101466855): vesicle-associated membrane protein 8 [K08512]
- vamp8 (101482957): vesicle-associated membrane protein 8 isoform X1 [K08512]
- ykt6 (101466113): synaptobrevin homolog YKT6 [K08516]
- 101471781: LOW QUALITY PROTEIN: polyubiquitin-B [K08770]
- 105941045: polyubiquitin-B [K08770]
- 143420771: polyubiquitin-B [K08770]
- dapk2a (101469529): death-associated protein kinase 3 isoform X1 [K08803; EC 2.7.11.1]
- dapk2b (101474766): death-associated protein kinase 2 [K08803; EC 2.7.11.1]
- dapk1 (101477292): LOW QUALITY PROTEIN: death-associated protein kinase 1 [K08803; EC 2.7.11.1]
- si:dkey-240h12.4 (101478055): death-associated protein kinase 2 [K08803; EC 2.7.11.1]
- dapk3 (101481465): death-associated protein kinase 3 [K08803; EC 2.7.11.1]
- dapk1 (112429688): death-associated protein kinase 1 isoform X1 [K08803; EC 2.7.11.1]
- ern1 (101465980): serine/threonine-protein kinase/endoribonuclease IRE1 [K08852; EC 2.7.11.1, 3.1.26.-]
- ern2 (101473383): serine/threonine-protein kinase/endoribonuclease IRE1 isoform X1 [K08852; EC 2.7.11.1, 3.1.26.-]
- eif2ak3 (101480980): eukaryotic translation initiation factor 2-alpha kinase 3 [K08860; EC 2.7.11.1]
- map1lc3c (101467126): microtubule-associated proteins 1A/1B light chain 3C [K10435]
- map1lc3a (101473350): microtubule-associated proteins 1A/1B light chain 3A [K10435]
- map1lc3cl (101482496): microtubule-associated proteins 1A/1B light chain 3C [K10435]
- map1lc3b (101486259): microtubule-associated proteins 1A/1B light chain 3B [K10435]
- birc6 (101476137): baculoviral IAP repeat-containing protein 6 isoform X1 [K10586; EC 2.3.2.23]
- hmgb1b (101465110): high mobility group protein B1 [K10802]
- hmgb1a (101478854): high mobility group protein B1 [K10802]
- sh3glb1a (101480068): endophilin-B1 [K11248]
- tank (101483796): TRAF family member-associated NF-kappa-B activator [K12650]
- sqstm1 (101468330): sequestosome-1 [K14381]
- zgc:73226 (101475642): BCL2/adenovirus E1B 19 kDa protein-interacting protein 3 [K15464]
- bnip4 (101482425): BCL2/adenovirus E1B 19 kDa protein-interacting protein 3 [K15464]
- si:ch211-284e13.4 (101464741): insulin receptor substrate 1-B [K16172]
- si:ch73-335l21.1 (101471414): insulin receptor substrate 1-B [K16172]
- akt1s1 (101481934): proline-rich AKT1 substrate 1 [K16184]
- rraga (101477082): Ras-related GTP-binding protein A/B [K16185]
- rragd (101470757): Ras-related GTP-binding protein C/D [K16186]
- rragcb (101480084): Ras-related GTP-binding protein C/D [K16186]
- rragca (101485625): Ras-related GTP-binding protein C/D [K16186]
- eif2ak4 (101476929): eIF-2-alpha kinase GCN2 isoform X1 [K16196; EC 2.7.11.1]
- rb1cc1 (101466197): RB1-inducible coiled-coil protein 1 [K17589]
- zfyve1 (101468258): zinc finger FYVE domain-containing protein 1 [K17603]
- si:ch211-11n16.2 (101481481): zinc finger FYVE domain-containing protein 1 isoform X1 [K17603]
- 101481978: zinc finger FYVE domain-containing protein 1 [K17603]
- igbp1 (101465606): immunoglobulin-binding protein 1 [K17606]
- atg10 (101467642): ubiquitin-like-conjugating enzyme ATG10 isoform X1 [K17888]
- atg14 (101466786): beclin 1-associated autophagy-related key regulator [K17889]
- atg16l1 (101485162): autophagy-related protein 16-1 isoform X1 [K17890]
- atg2a (101465525): autophagy-related protein 2 homolog A [K17906]
- atg2b (101487020): autophagy-related protein 2 homolog B [K17906]
- atg9b (101470365): autophagy-related protein 9A [K17907]
- atg9a (101471315): autophagy-related protein 9A [K17907]
- wipi1 (101465687): WD repeat domain phosphoinositide-interacting protein 1 isoform X1 [K17908]
- wipi2 (101471896): WD repeat domain phosphoinositide-interacting protein 2 isoform X4 [K17908]
- ambra1b (101473599): activating molecule in BECN1-regulated autophagy protein 1 [K17985]
- nbr1b (101468295): next to BRCA1 gene 1 protein isoform X1 [K17987]
- nbr1a (101479164): next to BRCA1 gene 1 protein isoform X1 [K17987]
- prkcq (101466316): protein kinase C theta type isoform X1 [K18052; EC 2.7.11.13]
- mtmr4 (101478413): myotubularin-related protein 4 isoform X1 [K18082; EC 3.1.3.48, 3.1.3.64, 3.1.3.95]
- mtmr3 (101480346): myotubularin-related protein 3 isoform X2 [K18082; EC 3.1.3.48, 3.1.3.64, 3.1.3.95]
- mtmr14 (101477870): myotubularin-related protein 14 isoform X1 [K18086; EC 3.1.3.64, 3.1.3.95]
- rubcn (101483120): run domain Beclin-1-interacting and cysteine-rich domain-containing protein isoform X1 [K19330]
- atg101 (101487195): autophagy-related protein 101 [K19730]
- optn (101468936): optineurin [K19946]
- vps11 (101488021): vacuolar protein sorting-associated protein 11 homolog [K20179]
- vps16 (101464321): vacuolar protein sorting-associated protein 16 homolog [K20180]
- vps18 (101470063): vacuolar protein sorting-associated protein 18 homolog [K20181]
- vps33a (101476005): vacuolar protein sorting-associated protein 33A [K20182]
- vps39 (101464928): vam6/Vps39-like protein isoform X1 [K20183]
- vps41 (101476720): vacuolar protein sorting-associated protein 41 homolog [K20184]
- si:dkeyp-97e7.9 (101469358): DEP domain-containing mTOR-interacting protein [K20402]
- deptor (101486738): DEP domain-containing mTOR-interacting protein [K20402]
- atg16l2 (105941231): autophagy-related protein 16-2 isoform X2 [K20868]
- supt20h (101469178): transcription factor SPT20 homolog isoform X1 [K21245]
- nrbf2b (101470288): nuclear receptor-binding factor 2 isoform X1 [K21246]
- tp53inp2b (101468278): tumor protein p53-inducible nuclear protein 2 [K21247]
- 101466366: vacuole membrane protein 1 [K21248]
- vmp1 (101485842): vacuole membrane protein 1 [K21248]
- uvrag (101484718): UV radiation resistance-associated gene protein [K21249]
- tax1bp1a (101466606): tax1-binding protein 1 homolog B [K21347]
- tax1bp1b (101486558): tax1-binding protein 1 homolog B [K21347]
- calcoco2 (101476941): calcium-binding and coiled-coil domain-containing protein 2 [K21348]
- 143419927: calcium-binding and coiled-coil domain-containing protein 2 [K21348]
- ulk1a (101471730): serine/threonine-protein kinase ULK2 isoform X1 [K21357; EC 2.7.11.1]
- ulk1b (101472768): serine/threonine-protein kinase ULK1 isoform X2 [K21357; EC 2.7.11.1]
- wdfy3 (101468211): WD repeat and FYVE domain-containing protein 3 isoform X1 [K22262]
- wdr45b (101482204): WD repeat domain phosphoinositide-interacting protein 3 [K22991]
- wdr45 (101482692): WD repeat domain phosphoinositide-interacting protein 4 [K22991]
- plekhm1 (101486039): pleckstrin homology domain-containing family M member 1 isoform X1 [K23282]
- c9orf72 (101465392): guanine nucleotide exchange C9orf72 homolog [K23609]
- wdr41 (101480446): WD repeat-containing protein 41 [K23610]
- smcr8b (101466587): guanine nucleotide exchange protein SMCR8 [K23611]
- smcr8a (101477562): guanine nucleotide exchange protein SMCR8 [K23611]
- epg5 (101467051): ectopic P granules protein 5 homolog isoform X1 [K23883]
- gorasp2 (101473183): Golgi reassembly-stacking protein [K26797]
- 101477661: Golgi reassembly-stacking protein [K26797]
- 101478464: Golgi reassembly-stacking protein [K26797]
- gorasp1a (101483141): Golgi reassembly-stacking protein [K26797]
